Pathway: Ubiquinone and other terpenoid-quinone biosynthesis - Thermoflexus hugenholtzii
KEGG pathway thug00130
Organism: Thermoflexus hugenholtzii (Prokaryotes > Bacteria > Chloroflexota > Thermoflexus)
The steps and any description are KEGG's general ones. This genome's genes are matched to them by orthology.
Only part of this genome's gene assignments is listed here.
Class: Metabolism > Metabolism of cofactors and vitamins

[Reactions]
  (1R,6R)-6-Hydroxy-2-succinylcyclohexa-2,4-diene-1-carboxylate => 2-Succinylbenzoate. 2-Succinylbenzoate + H2O <=> (1R,6R)-6-Hydroxy-2-succinylcyclohexa-2,4-diene-1-carboxylate (R04031, EC 4.2.1.113). Catalysed by o-succinylbenzoate synthase: menC (KNN16_12655).
  4-Hydroxybenzoate + all-trans-Polyprenyl diphosphate => 4-Hydroxy-3-polyprenylbenzoate. all-trans-Polyprenyl diphosphate + 4-Hydroxybenzoate <=> 4-Hydroxy-3-polyprenylbenzoate + Diphosphate (R05000, EC 2.5.1.39). Catalysed by 4-hydroxybenzoate polyprenyltransferase: ubiA (KNN16_13925).
  4-Hydroxy-3-polyprenylbenzoate => 2-Polyprenylphenol. 2-Polyprenylphenol + CO2 <=> 4-Hydroxy-3-polyprenylbenzoate (R04985, EC 4.1.1.98). Catalysed by 4-hydroxy-3-polyprenylbenzoate decarboxylase: KNN16_13365.
